Thiamine diphosphate biosynthesis in Pontibacter fetidus

Class: Cofactor biosynthesis. Proteins placed by automatic annotation (unreviewed entries).

Sub-pathway: thiamine diphosphate from thiamine phosphate
Step 1 of 1: thiamine-phosphate kinase (EC 2.7.4.16). Genes: thiL (GWO68_12145, A0A6B2H968)
  thiamine phosphate + ATP = thiamine diphosphate + ADP [RHEA:15913]
